7,8-dihydroneopterin triphosphate biosynthesis in Deinococcus arboris

Class: Cofactor biosynthesis. Proteins placed by automatic annotation (unreviewed entries).

Sub-pathway: 7,8-dihydroneopterin triphosphate from GTP
Step 1 of 1: GTP cyclohydrolase I (EC 3.5.4.16). Genes: folE (GO986_03495, A0A7C9M4K7)
  GTP + H2O = 7,8-dihydroneopterin 3'-triphosphate + formate + H(+) [RHEA:17473]
